Fatty acid activation in Sporomusa ovata DSM 2662
Subsystem of EMBL GEMs Sporomusa ovata DSM 2662, a genome-scale metabolic model of Sporomusa ovata DSM 2662. It holds 4 reactions and 2 genes.
The model file names no subsystems; reactions are grouped by the subsystem or pathway that their identifiers have in BiGG, VMH, KEGG or MetaCyc, so a group may be only a fragment of its pathway.

1. Fatty acid  CoA ligase  hexadecanoate (FACOAL160), EC 6.2.1.3
   ATP + CoA + Hexadecanoate (n-C16:0) → AMP + Palmitoyl-CoA (n-C16:0CoA) + Diphosphate  (cytosol)
   Genes: WP_028972148.1 or WP_081658725.1

2. Fatty acid  CoA ligase  hexadecenoate (FACOAL161)
   ATP + CoA + Hexadecenoate (n-C16:1) → AMP + Hexadecenoyl-CoA (n-C16:1CoA) + Diphosphate  (cytosol)
   Genes: WP_028972148.1

3. Fatty acid  CoA ligase  octadecenoate (FACOAL181)
   ATP + CoA + Octadecenoate (n-C18:1) → AMP + Octadecenoyl-CoA (n-C18:1CoA) + Diphosphate  (cytosol)
   Genes: WP_028972148.1

4. Fatty-acid--CoA ligase (octanoate) (FACOAL80), EC 6.2.1.3
   ATP + CoA + Octanoate (n-C8:0) → AMP + Octanoyl-CoA (n-C8:0CoA) + Diphosphate  (cytosol)
   Genes: WP_081658725.1